Organism: Daucus carota
Source: PlantRegMap
Method: promoter scan with the factor's binding motif, no further support

Genes with the motif in their promoter (2103):
DCAR_008129, DCAR_004809, DCAR_007319, DCAR_004149, DCAR_023233, DCAR_029850, DCAR_029648, DCAR_010325, DCAR_026354, DCAR_026056, DCAR_023013, DCAR_025076, DCAR_011898, DCAR_000667, DCAR_029115, DCAR_027550, DCAR_014078, DCAR_007568, DCAR_012133, DCAR_009571, DCAR_017873, DCAR_021751, DCAR_003771, DCAR_004636, DCAR_000586,
DCAR_008172, DCAR_012007, DCAR_002568, DCAR_031267, DCAR_026560, DCAR_022871, DCAR_010403, DCAR_014236, DCAR_011806, DCAR_030830, DCAR_017527, DCAR_019587, DCAR_022022, DCAR_019751, DCAR_023183, DCAR_025140, DCAR_021722, DCAR_031607, DCAR_017553, DCAR_005187, DCAR_031346, DCAR_027182, DCAR_016272, DCAR_004947, DCAR_022441,
DCAR_006530, DCAR_025659, DCAR_028336, DCAR_005776, DCAR_021770, DCAR_015299, DCAR_021583, DCAR_027890, DCAR_016738, DCAR_009031, DCAR_030643, DCAR_026209, DCAR_007885, DCAR_006771, DCAR_007789, DCAR_021371, DCAR_009190, DCAR_018635, DCAR_017816, DCAR_021212, DCAR_003830, DCAR_017291, DCAR_007695, DCAR_024110, DCAR_019345,
DCAR_027593, DCAR_031538, DCAR_015056, DCAR_027372, DCAR_008967, DCAR_030350, DCAR_030252, DCAR_001193, DCAR_001656, DCAR_013048, DCAR_003102, DCAR_020833, DCAR_002597, DCAR_013722, DCAR_029939, DCAR_029171, DCAR_002985, DCAR_030797, DCAR_011189, DCAR_012752, DCAR_012841, DCAR_001422, DCAR_003171, DCAR_027805, DCAR_029467,
DCAR_030331, DCAR_017702, DCAR_002176, DCAR_031264, DCAR_019625, DCAR_025356, DCAR_003000, DCAR_016768, DCAR_002729, DCAR_004471, DCAR_022803, DCAR_016560, DCAR_016781, DCAR_024958, DCAR_017392, DCAR_028279, DCAR_016317, DCAR_007480, DCAR_027818, DCAR_006316, DCAR_021111, DCAR_014320, DCAR_024629, DCAR_020339, DCAR_019017,
DCAR_018380, DCAR_012694, DCAR_016190, DCAR_014979, DCAR_015403, DCAR_026826, DCAR_021918, DCAR_015383, DCAR_013782, DCAR_010886, DCAR_009249, DCAR_001493, DCAR_019036, DCAR_013604, DCAR_015262, DCAR_024311, DCAR_017440, DCAR_028647, DCAR_029723, DCAR_023134, DCAR_002791, DCAR_004315, DCAR_002101, DCAR_006499, DCAR_016211,
DCAR_029469, DCAR_030120, DCAR_010604, DCAR_023000, DCAR_021494, DCAR_022365, DCAR_003149, DCAR_011881, DCAR_011645, DCAR_008569, DCAR_010208, DCAR_008659, DCAR_002407, DCAR_019528, DCAR_031953, DCAR_013616, DCAR_001618, DCAR_017629, DCAR_011910, DCAR_005219, DCAR_011307, DCAR_023082, DCAR_017180, DCAR_030465, DCAR_030564,
DCAR_020728, DCAR_027825, DCAR_010109, DCAR_002118, DCAR_013147, DCAR_021259, DCAR_030461, DCAR_024344, DCAR_027779, DCAR_020091, DCAR_024173, DCAR_024529, DCAR_020475, DCAR_021109, DCAR_005777, DCAR_012785, DCAR_016819, DCAR_024880, DCAR_027357, DCAR_009315, DCAR_013439, DCAR_025046, DCAR_024964, DCAR_024805, DCAR_029004,
DCAR_008160, DCAR_004647, DCAR_029073, DCAR_022529, DCAR_030203, DCAR_007358, DCAR_019546, DCAR_027129, DCAR_004697, DCAR_019839, DCAR_017694, DCAR_030658, DCAR_003884, DCAR_006508, DCAR_018032, DCAR_010292, DCAR_003416, DCAR_011397, DCAR_028900, DCAR_008734, DCAR_007727, DCAR_010897, DCAR_019080, DCAR_019213, DCAR_009143,
DCAR_012023, DCAR_009135, DCAR_014663, DCAR_013738, DCAR_030065, DCAR_025449, DCAR_024107, DCAR_014442, DCAR_015619, DCAR_011177, DCAR_030659, DCAR_002592, DCAR_012132, DCAR_001368, DCAR_023881, DCAR_013013, DCAR_017272, DCAR_005799, DCAR_008790, DCAR_022411, DCAR_012711, DCAR_014623, DCAR_007921, DCAR_003019, DCAR_003383,
DCAR_021197, DCAR_010971, DCAR_027183, DCAR_029880, DCAR_002630, DCAR_017037, DCAR_012070, DCAR_001154, DCAR_021028, DCAR_011814, DCAR_018063, DCAR_015579, DCAR_024119, DCAR_012778, DCAR_011667, DCAR_016722, DCAR_027970, DCAR_021643, DCAR_029590, DCAR_015548, DCAR_004348, DCAR_016638, DCAR_007623, DCAR_030321, DCAR_001375,
DCAR_018823, DCAR_029983, DCAR_006868, DCAR_004608, DCAR_001477, DCAR_027368, DCAR_031618, DCAR_028898, DCAR_026166, DCAR_018338, DCAR_002854, DCAR_018244, DCAR_000774, DCAR_019097, DCAR_003115, DCAR_007242, DCAR_013955, DCAR_005365, DCAR_014017, DCAR_006650, DCAR_027629, DCAR_022146, DCAR_029936, DCAR_032136, DCAR_001055,
DCAR_000981, DCAR_025339, DCAR_008299, DCAR_022427, DCAR_016950, DCAR_022895, DCAR_011292, DCAR_018000, DCAR_015649, DCAR_025568, DCAR_003608, DCAR_028809, DCAR_019335, DCAR_000877, DCAR_008318, DCAR_022372, DCAR_003593, DCAR_004059, DCAR_000533, DCAR_029998, DCAR_020600, DCAR_004086, DCAR_009947, DCAR_002780, DCAR_031105,
DCAR_009139, DCAR_011374, DCAR_027315, DCAR_007578, DCAR_032551, DCAR_008657, DCAR_001250, DCAR_012575, DCAR_027956, DCAR_007812, DCAR_018779, DCAR_007168, DCAR_028433, DCAR_011051, DCAR_016174, DCAR_005351, DCAR_002898, DCAR_031174, DCAR_030172, DCAR_012275, DCAR_030734, DCAR_005473, DCAR_004562, DCAR_012033, DCAR_016576,
DCAR_005088, DCAR_020868, DCAR_027694, DCAR_018358, DCAR_026395, DCAR_024218, DCAR_018240, DCAR_024659, DCAR_012284, DCAR_029987, DCAR_031865, DCAR_006043, DCAR_029046, DCAR_028582, DCAR_002449, DCAR_007225, DCAR_009086, DCAR_008348, DCAR_016373, DCAR_013183, DCAR_025978, DCAR_028887, DCAR_013047, DCAR_032041, DCAR_006851,
DCAR_022606, DCAR_028883, DCAR_005464, DCAR_032320, DCAR_019238, DCAR_018526, DCAR_032100, DCAR_012521, DCAR_010190, DCAR_007184, DCAR_021164, DCAR_019948, DCAR_029718, DCAR_013114, DCAR_020881, DCAR_009820, DCAR_020582, DCAR_016864, DCAR_008310, DCAR_022909, DCAR_018071, DCAR_028792, DCAR_002808, DCAR_024007, DCAR_007257,
DCAR_021199, DCAR_029213, DCAR_031189, DCAR_023780, DCAR_017582, DCAR_022618, DCAR_014976, DCAR_022515, DCAR_012793, DCAR_027392, DCAR_025082, DCAR_009806, DCAR_027373, DCAR_026115, DCAR_015091, DCAR_004824, DCAR_021700, DCAR_023275, DCAR_005013, DCAR_026668, DCAR_002692, DCAR_021571, DCAR_011450, DCAR_015362, DCAR_016731,
DCAR_014622, DCAR_005202, DCAR_005579, DCAR_023587, DCAR_014010, DCAR_006642, DCAR_023830, DCAR_006859, DCAR_004331, DCAR_010183, DCAR_014162, DCAR_021522, DCAR_020840, DCAR_006873, DCAR_021568, DCAR_010027, DCAR_007745, DCAR_029583, DCAR_002771, DCAR_006332, DCAR_031832, DCAR_022613, DCAR_005751, DCAR_025904, DCAR_030798,
DCAR_022307, DCAR_004210, DCAR_017723, DCAR_030627, DCAR_001605, DCAR_029720, DCAR_024537, DCAR_010916, DCAR_009988, DCAR_018950, DCAR_001009, DCAR_005145, DCAR_004339, DCAR_020511, DCAR_004156, DCAR_016487, DCAR_026424, DCAR_007888, DCAR_023682, DCAR_027824, DCAR_000780, DCAR_011165, DCAR_029489, DCAR_002105, DCAR_018759,
DCAR_024522, DCAR_019317, DCAR_021238, DCAR_019778, DCAR_004053, DCAR_024156, DCAR_025617, DCAR_024125, DCAR_025466, DCAR_026831, DCAR_023908, DCAR_007237, DCAR_024216, DCAR_003231, DCAR_002871, DCAR_019735, DCAR_003059, DCAR_002965, DCAR_012985, DCAR_022226, DCAR_001021, DCAR_025029, DCAR_019442, DCAR_014146, DCAR_019654,
DCAR_031015, DCAR_013141, DCAR_014997, DCAR_017839, DCAR_016779, DCAR_023241, DCAR_001114, DCAR_012083, DCAR_005305, DCAR_026593, DCAR_023640, DCAR_008223, DCAR_006353, DCAR_002308, DCAR_031163, DCAR_021034, DCAR_001043, DCAR_022306, DCAR_002338, DCAR_021980, DCAR_020693, DCAR_007041, DCAR_024606, DCAR_016993, DCAR_004109,
DCAR_028890, DCAR_030617, DCAR_031137, DCAR_017512, DCAR_018251, DCAR_016241, DCAR_004172, DCAR_020874, DCAR_020236, DCAR_008298, DCAR_031268, DCAR_000950, DCAR_008566, DCAR_012435, DCAR_006373, DCAR_017614, DCAR_025681, DCAR_004737, DCAR_019787, DCAR_005161, DCAR_020726, DCAR_019568, DCAR_002941, DCAR_017382, DCAR_003240,
DCAR_024809, DCAR_007119, DCAR_024947, DCAR_005467, DCAR_025485, DCAR_006777, DCAR_009232, DCAR_005449, DCAR_012391, DCAR_007280, DCAR_015792, DCAR_007002, DCAR_009803, DCAR_015852, DCAR_004759, DCAR_003544, DCAR_030772, DCAR_029707, DCAR_003567, DCAR_004363, DCAR_025120, DCAR_006327, DCAR_030825, DCAR_006942, DCAR_003256,
DCAR_011414, DCAR_015546, DCAR_019086, DCAR_021612, DCAR_028169, DCAR_028945, DCAR_003846, DCAR_010395, DCAR_008519, DCAR_019095, DCAR_031734, DCAR_002805, DCAR_024143, DCAR_001499, DCAR_001802, DCAR_007140, DCAR_014498, DCAR_017728, DCAR_022072, DCAR_028899, DCAR_032069, DCAR_011988, DCAR_005850, DCAR_030054, DCAR_012901,
DCAR_025251, DCAR_032111, DCAR_001233, DCAR_011734, DCAR_001078, DCAR_018455, DCAR_027469, DCAR_003163, DCAR_030962, DCAR_001056, DCAR_016257, DCAR_012234, DCAR_021763, DCAR_011821, DCAR_020225, DCAR_026736, DCAR_018162, DCAR_023506, DCAR_020601, DCAR_020850, DCAR_022095, DCAR_014500, DCAR_018666, DCAR_016665, DCAR_018042,
DCAR_026171, DCAR_011148, DCAR_012943, DCAR_004968, DCAR_022499, DCAR_016727, DCAR_030462, DCAR_015727, DCAR_019047, DCAR_004823, DCAR_032178, DCAR_032285, DCAR_030589, DCAR_006062, DCAR_029007, DCAR_016157, DCAR_008862, DCAR_002147, DCAR_014314, DCAR_030831, DCAR_008861, DCAR_016664, DCAR_026636, DCAR_031249, DCAR_024996,
DCAR_010826, DCAR_014290, DCAR_029599, DCAR_028385, DCAR_026827, DCAR_013532, DCAR_022811, DCAR_030858, DCAR_022673, DCAR_016922, DCAR_032440, DCAR_000940, DCAR_029926, DCAR_031216, DCAR_014932, DCAR_008785, DCAR_023653, DCAR_028940, DCAR_016524, DCAR_009460, DCAR_003727, DCAR_014209, DCAR_016063, DCAR_032395, DCAR_020739,
DCAR_017308, DCAR_003691, DCAR_006225, DCAR_009594, DCAR_011985, DCAR_005830, DCAR_021949, DCAR_022530, DCAR_032322, DCAR_030608, DCAR_010810, DCAR_028818, DCAR_023610, DCAR_028472, DCAR_021292, DCAR_003437, DCAR_008742, DCAR_032312, DCAR_023020, DCAR_029110, DCAR_000656, DCAR_030078, DCAR_013265, DCAR_029940, DCAR_031402,
DCAR_002598, DCAR_012529, DCAR_012563, DCAR_022983, DCAR_017375, DCAR_016034, DCAR_002785, DCAR_029050, DCAR_016202, DCAR_020696, DCAR_010470, DCAR_027319, DCAR_022059, DCAR_023096, DCAR_029515, DCAR_019481, DCAR_009657, DCAR_030504, DCAR_010917, DCAR_014432, DCAR_022440, DCAR_020849, DCAR_027202, DCAR_000585, DCAR_022500,
DCAR_023177, DCAR_012688, DCAR_030169, DCAR_003592, DCAR_005201, DCAR_010206, DCAR_009243, DCAR_015181, DCAR_013523, DCAR_004893, DCAR_011241, DCAR_004211, DCAR_024301, DCAR_009490, DCAR_004370, DCAR_023223, DCAR_006781, DCAR_016913, DCAR_019867, DCAR_004798, DCAR_006925, DCAR_000735, DCAR_008601, DCAR_017973, DCAR_003964,
DCAR_018183, DCAR_023004, DCAR_014267, DCAR_012362, DCAR_030555, DCAR_030091, DCAR_006854, DCAR_025550, DCAR_026760, DCAR_032372, DCAR_027310, DCAR_004108, DCAR_011810, DCAR_019070, DCAR_001795, DCAR_009301, DCAR_028621, DCAR_023798, DCAR_001398, DCAR_010156, DCAR_014090, DCAR_010115, DCAR_002060, DCAR_030510, DCAR_015125,
DCAR_017169, DCAR_010575, DCAR_012781, DCAR_019993, DCAR_010888, DCAR_009337, DCAR_005547, DCAR_025873, DCAR_029100, DCAR_009283, DCAR_021267, DCAR_013359, DCAR_011326, DCAR_023738, DCAR_002519, DCAR_004722, DCAR_014203, DCAR_001609, DCAR_031550, DCAR_018388, DCAR_030305, DCAR_009384, DCAR_008206, DCAR_013715, DCAR_024289,
DCAR_027294, DCAR_015171, DCAR_031190, DCAR_029127, DCAR_016077, DCAR_030543, DCAR_014072, DCAR_028391, DCAR_005189, DCAR_021231, DCAR_026121, DCAR_024210, DCAR_019611, DCAR_011274, DCAR_022856, DCAR_013977, DCAR_011794, DCAR_007662, DCAR_022265, DCAR_029766, DCAR_022884, DCAR_006908, DCAR_021734, DCAR_025752, DCAR_005517,
DCAR_025664, DCAR_007051, DCAR_002309, DCAR_002165, DCAR_022255, DCAR_024678, DCAR_001986, DCAR_019291, DCAR_026046, DCAR_030219, DCAR_005966, DCAR_019419, DCAR_021911, DCAR_025984, DCAR_002552, DCAR_014700, DCAR_016360, DCAR_014310, DCAR_026877, DCAR_006794, DCAR_032369, DCAR_028896, DCAR_001787, DCAR_024413, DCAR_011180,
DCAR_004718, DCAR_003889, DCAR_015710, DCAR_007702, DCAR_005447, DCAR_020090, DCAR_011756, DCAR_023989, DCAR_029881, DCAR_009610, DCAR_017114, DCAR_003326, DCAR_008688, DCAR_027169, DCAR_022829, DCAR_021773, DCAR_023761, DCAR_009773, DCAR_007867, DCAR_014014, DCAR_029705, DCAR_005038, DCAR_016449, DCAR_002106, DCAR_018730,
DCAR_005643, DCAR_017709, DCAR_005154, DCAR_018953, DCAR_014941, DCAR_015048, DCAR_002837, DCAR_006780, DCAR_018465, DCAR_032154, DCAR_024443, DCAR_013576, DCAR_005631, DCAR_026589, DCAR_029393, DCAR_023269, DCAR_003063, DCAR_013546, DCAR_022516, DCAR_011244, DCAR_025255, DCAR_031111, DCAR_020348, DCAR_029507, DCAR_025402,
DCAR_026678, DCAR_000474, DCAR_020338, DCAR_019925, DCAR_021157, DCAR_002728, DCAR_013882, DCAR_019768, DCAR_002442, DCAR_026828, DCAR_001933, DCAR_019449, DCAR_014742, DCAR_023139, DCAR_012554, DCAR_010179, DCAR_022812, DCAR_029253, DCAR_024730, DCAR_026001, DCAR_027856, DCAR_013858, DCAR_005973, DCAR_007165, DCAR_031575,
DCAR_013194, DCAR_009212, DCAR_011563, DCAR_010863, DCAR_029170, DCAR_012193, DCAR_023460, DCAR_010082, DCAR_004049, DCAR_022560, DCAR_027430, DCAR_011801, DCAR_023466, DCAR_013860, DCAR_008650, DCAR_004554, DCAR_012791, DCAR_001033, DCAR_020471, DCAR_028572, DCAR_008011, DCAR_014633, DCAR_022565, DCAR_001520, DCAR_022487,
DCAR_009479, DCAR_022448, DCAR_025581, DCAR_001481, DCAR_023372, DCAR_007714, DCAR_022442, DCAR_009313, DCAR_003123, DCAR_026163, DCAR_013372, DCAR_006801, DCAR_028361, DCAR_028025, DCAR_006980, DCAR_025956, DCAR_015887, DCAR_010849, DCAR_000836, DCAR_013607, DCAR_014001, DCAR_026486, DCAR_006985, DCAR_030531, DCAR_026847,
DCAR_004193, DCAR_016671, DCAR_026592, DCAR_023120, DCAR_015161, DCAR_022908, DCAR_017687, DCAR_007586, DCAR_018661, DCAR_015388, DCAR_012010, DCAR_008150, DCAR_004176, DCAR_029080, DCAR_022950, DCAR_017095, DCAR_025848, DCAR_001584, DCAR_016189, DCAR_014948, DCAR_008778, DCAR_023087, DCAR_032044, DCAR_004829, DCAR_022232,
DCAR_030548, DCAR_006807, DCAR_008063, DCAR_014888, DCAR_026834, DCAR_002157, DCAR_021584, DCAR_006249, DCAR_021752, DCAR_007030, DCAR_012296, DCAR_012511, DCAR_001449, DCAR_008043, DCAR_012181, DCAR_027901, DCAR_011170, DCAR_028218, DCAR_006479, DCAR_021037, DCAR_002231, DCAR_016514, DCAR_005957, DCAR_025509, DCAR_015921,
DCAR_030849, DCAR_029068, DCAR_005322, DCAR_007711, DCAR_027412, DCAR_011070, DCAR_003254, DCAR_002885, DCAR_020989, DCAR_014617, DCAR_027133, DCAR_021385, DCAR_007219, DCAR_011329, DCAR_009567, DCAR_013843, DCAR_021329, DCAR_029193, DCAR_020894, DCAR_001662, DCAR_015650, DCAR_030127, DCAR_015346, DCAR_024000, DCAR_025441,
DCAR_025578, DCAR_023537, DCAR_006293, DCAR_026752, DCAR_011226, DCAR_006848, DCAR_007685, DCAR_028933, DCAR_012398, DCAR_006328, DCAR_011025, DCAR_002839, DCAR_020493, DCAR_013874, DCAR_009737, DCAR_003725, DCAR_001583, DCAR_024215, DCAR_019912, DCAR_003926, DCAR_000558, DCAR_006272, DCAR_028097, DCAR_021591, DCAR_031426,
DCAR_011339, DCAR_005457, DCAR_007881, DCAR_010620, DCAR_016094, DCAR_018861, DCAR_016425, DCAR_005525, DCAR_008362, DCAR_007847, DCAR_000470, DCAR_024527, DCAR_026371, DCAR_012980, DCAR_020879, DCAR_014077, DCAR_015909, DCAR_026253, DCAR_016084, DCAR_016825, DCAR_032385, DCAR_028575, DCAR_019616, DCAR_015269, DCAR_007593,
DCAR_004527, DCAR_022797, DCAR_002495, DCAR_027846, DCAR_019884, DCAR_031543, DCAR_012082, DCAR_016232, DCAR_032278, DCAR_023849, DCAR_022921, DCAR_027773, DCAR_004398, DCAR_031783, DCAR_008444, DCAR_010646, DCAR_004927, DCAR_009006, DCAR_013761, DCAR_014379, DCAR_030577, DCAR_001195, DCAR_003869, DCAR_002010, DCAR_005664,
DCAR_022852, DCAR_027530, DCAR_004445, DCAR_028918, DCAR_009542, DCAR_001424, DCAR_029033, DCAR_014123, DCAR_013118, DCAR_030904, DCAR_008902, DCAR_010074, DCAR_008193, DCAR_023099, DCAR_008717, DCAR_025712, DCAR_023906, DCAR_032319, DCAR_028928, DCAR_024497, DCAR_032005, DCAR_017385, DCAR_028119, DCAR_014126, DCAR_002668,
DCAR_024953, DCAR_027431, DCAR_018545, DCAR_004291, DCAR_030392, DCAR_009131, DCAR_014115, DCAR_028790, DCAR_014129, DCAR_030973, DCAR_004941, DCAR_015169, DCAR_014032, DCAR_011735, DCAR_009041, DCAR_020671, DCAR_028178, DCAR_009328, DCAR_004468, DCAR_027619, DCAR_030892, DCAR_029042, DCAR_025947, DCAR_014141, DCAR_009917,
DCAR_004124, DCAR_012851, DCAR_028162, DCAR_016784, DCAR_031156, DCAR_029572, DCAR_020083, DCAR_015492, DCAR_029943, DCAR_002207, DCAR_031401, DCAR_004078, DCAR_010119, DCAR_030235, DCAR_012991, DCAR_003701, DCAR_020496, DCAR_005190, DCAR_021369, DCAR_024816, DCAR_005174, DCAR_006181, DCAR_026134, DCAR_009807, DCAR_017496,
DCAR_032003, DCAR_008159, DCAR_003531, DCAR_000927, DCAR_026353, DCAR_013573, DCAR_008361, DCAR_008553, DCAR_018616, DCAR_012770, DCAR_028111, DCAR_010120, DCAR_015523, DCAR_024908, DCAR_024564, DCAR_023611, DCAR_011231, DCAR_018037, DCAR_006290, DCAR_002973, DCAR_029324, DCAR_024025, DCAR_023540, DCAR_001775, DCAR_008563,
DCAR_003590, DCAR_021063, DCAR_011686, DCAR_012960, DCAR_029342, DCAR_031050, DCAR_024366, DCAR_022695, DCAR_007949, DCAR_013244, DCAR_001172, DCAR_012283, DCAR_019351, DCAR_001735, DCAR_014551, DCAR_022355, DCAR_014433, DCAR_023225, DCAR_019923, DCAR_018830, DCAR_031765, DCAR_027650, DCAR_005311, DCAR_011130, DCAR_020829,
DCAR_012519, DCAR_019558, DCAR_020098, DCAR_008176, DCAR_028203, DCAR_023953, DCAR_003841, DCAR_012354, DCAR_002855, DCAR_026334, DCAR_010306, DCAR_016839, DCAR_012356, DCAR_003292, DCAR_025820, DCAR_022404, DCAR_001920, DCAR_022566, DCAR_017633, DCAR_002902, DCAR_005810, DCAR_019633, DCAR_011156, DCAR_022627, DCAR_028674,
DCAR_008765, DCAR_028399, DCAR_003992, DCAR_019660, DCAR_005652, DCAR_012219, DCAR_016987, DCAR_009819, DCAR_011953, DCAR_022616, DCAR_012269, DCAR_023602, DCAR_016826, DCAR_024732, DCAR_006179, DCAR_002612, DCAR_027697, DCAR_021325, DCAR_006003, DCAR_016458, DCAR_013674, DCAR_015601, DCAR_007061, DCAR_008234, DCAR_025884,
DCAR_021274, DCAR_030873, DCAR_030430, DCAR_011250, DCAR_009846, DCAR_020400, DCAR_015245, DCAR_028855, DCAR_012464, DCAR_027763, DCAR_004719, DCAR_027137, DCAR_025945, DCAR_020937, DCAR_030851, DCAR_028951, DCAR_015752, DCAR_003159, DCAR_021486, DCAR_025975, DCAR_007413, DCAR_017707, DCAR_031202, DCAR_029023, DCAR_015315,
DCAR_008712, DCAR_022507, DCAR_031463, DCAR_009338, DCAR_013502, DCAR_009485, DCAR_015319, DCAR_024118, DCAR_022926, DCAR_003791, DCAR_014744, DCAR_006654, DCAR_006089, DCAR_027351, DCAR_013128, DCAR_032231, DCAR_001287, DCAR_019969, DCAR_030848, DCAR_029518, DCAR_004394, DCAR_019668, DCAR_016484, DCAR_009584, DCAR_016416,
DCAR_009510, DCAR_009352, DCAR_002401, DCAR_026266, DCAR_015905, DCAR_029221, DCAR_032432, DCAR_028701, DCAR_009514, DCAR_019960, DCAR_006701, DCAR_014470, DCAR_009750, DCAR_020213, DCAR_023470, DCAR_002924, DCAR_001685, DCAR_008833, DCAR_019494, DCAR_002163, DCAR_000690, DCAR_032354, DCAR_030968, DCAR_030822, DCAR_032013,
DCAR_001999, DCAR_017204, DCAR_013171, DCAR_010192, DCAR_020018, DCAR_018377, DCAR_022770, DCAR_020167, DCAR_030584, DCAR_004667, DCAR_008537, DCAR_015296, DCAR_032377, DCAR_010742, DCAR_002302, DCAR_010104, DCAR_014779, DCAR_016012, DCAR_014452, DCAR_031266, DCAR_009704, DCAR_020123, DCAR_020786, DCAR_008758, DCAR_000879,
DCAR_000671, DCAR_016233, DCAR_015268, DCAR_029677, DCAR_009083, DCAR_017271, DCAR_020105, DCAR_014462, DCAR_019334, DCAR_029172, DCAR_010374, DCAR_024574, DCAR_032087, DCAR_003041, DCAR_012884, DCAR_014727, DCAR_013238, DCAR_010610, DCAR_011116, DCAR_012337, DCAR_030713, DCAR_010487, DCAR_002901, DCAR_010772, DCAR_017893,
DCAR_002690, DCAR_031122, DCAR_006901, DCAR_013069, DCAR_000859, DCAR_017884, DCAR_009995, DCAR_029810, DCAR_007261, DCAR_009702, DCAR_005177, DCAR_005092, DCAR_022051, DCAR_008626, DCAR_001208, DCAR_029663, DCAR_008991, DCAR_015800, DCAR_025655, DCAR_030156, DCAR_006129, DCAR_009363, DCAR_013580, DCAR_002481, DCAR_028892,
DCAR_028364, DCAR_008341, DCAR_027988, DCAR_020725, DCAR_031578, DCAR_029289, DCAR_022498, DCAR_029947, DCAR_013685, DCAR_020473, DCAR_003719, DCAR_021746, DCAR_001793, DCAR_031519, DCAR_002398, DCAR_007967, DCAR_006840, DCAR_007530, DCAR_031573, DCAR_032073, DCAR_002697, DCAR_016813, DCAR_013054, DCAR_032211, DCAR_013352,
DCAR_027364, DCAR_012712, DCAR_016646, DCAR_028401, DCAR_016823, DCAR_028927, DCAR_024892, DCAR_014989, DCAR_018419, DCAR_017422, DCAR_018671, DCAR_023221, DCAR_021448, DCAR_004932, DCAR_014916, DCAR_025263, DCAR_002234, DCAR_027217, DCAR_020192, DCAR_010771, DCAR_026079, DCAR_010759, DCAR_013476, DCAR_009760, DCAR_022474,
DCAR_018781, DCAR_004491, DCAR_022682, DCAR_001439, DCAR_004432, DCAR_006465, DCAR_004196, DCAR_001630, DCAR_029043, DCAR_028634, DCAR_018625, DCAR_013179, DCAR_026355, DCAR_009115, DCAR_024614, DCAR_020687, DCAR_023628, DCAR_019204, DCAR_023604, DCAR_015804, DCAR_023354, DCAR_025571, DCAR_010398, DCAR_018435, DCAR_011926,
DCAR_021299, DCAR_004423, DCAR_028772, DCAR_026096, DCAR_011695, DCAR_011860, DCAR_006653, DCAR_023882, DCAR_019792, DCAR_026802, DCAR_010628, DCAR_021375, DCAR_018224, DCAR_008737, DCAR_023996, DCAR_000639, DCAR_003427, DCAR_004973, DCAR_002726, DCAR_021717, DCAR_030146, DCAR_009892, DCAR_025064, DCAR_017164, DCAR_028055,
DCAR_013850, DCAR_023686, DCAR_013226, DCAR_008309, DCAR_000736, DCAR_000312, DCAR_017339, DCAR_014708, DCAR_004886, DCAR_013837, DCAR_022235, DCAR_013326, DCAR_016943, DCAR_016750, DCAR_016523, DCAR_012218, DCAR_031847, DCAR_012803, DCAR_012807, DCAR_030418, DCAR_009194, DCAR_006583, DCAR_028709, DCAR_001125, DCAR_013428,
DCAR_007106, DCAR_014686, DCAR_001157, DCAR_031051, DCAR_010809, DCAR_013621, DCAR_025282, DCAR_012168, DCAR_026169, DCAR_030574, DCAR_004241, DCAR_028414, DCAR_017818, DCAR_000476, DCAR_009160, DCAR_019609, DCAR_011216, DCAR_028491, DCAR_003522, DCAR_030737, DCAR_024459, DCAR_020961, DCAR_024203, DCAR_016052, DCAR_027696,
DCAR_023320, DCAR_002594, DCAR_006817, DCAR_001996, DCAR_013675, DCAR_014906, DCAR_017172, DCAR_012349, DCAR_030210, DCAR_023145, DCAR_000577, DCAR_020267, DCAR_026616, DCAR_014174, DCAR_027724, DCAR_030602, DCAR_019789, DCAR_014427, DCAR_010673, DCAR_009855, DCAR_009672, DCAR_032128, DCAR_011186, DCAR_007334, DCAR_004790,
DCAR_003707, DCAR_007115, DCAR_014018, DCAR_031989, DCAR_003842, DCAR_003303, DCAR_015434, DCAR_006121, DCAR_023806, DCAR_031888, DCAR_022390, DCAR_024377, DCAR_007111, DCAR_010177, DCAR_009876, DCAR_012903, DCAR_014190, DCAR_030758, DCAR_016961, DCAR_021806, DCAR_009496, DCAR_021938, DCAR_006119, DCAR_010859, DCAR_006845,
DCAR_010121, DCAR_003040, DCAR_008580, DCAR_012098, DCAR_009390, DCAR_006426, DCAR_003499, DCAR_015328, DCAR_010901, DCAR_017697, DCAR_009891, DCAR_020784, DCAR_022335, DCAR_026041, DCAR_027980, DCAR_013486, DCAR_010985, DCAR_012713, DCAR_001463, DCAR_013051, DCAR_006034, DCAR_018374, DCAR_007382, DCAR_009569, DCAR_000223,
DCAR_014019, DCAR_020949, DCAR_010281, DCAR_019797, DCAR_010182, DCAR_020531, DCAR_017838, DCAR_021051, DCAR_021309, DCAR_021657, DCAR_008016, DCAR_010690, DCAR_009033, DCAR_022466, DCAR_006586, DCAR_023557, DCAR_005226, DCAR_031230, DCAR_006004, DCAR_026886, DCAR_016444, DCAR_014575, DCAR_010184, DCAR_027564, DCAR_007953,
DCAR_014793, DCAR_029352, DCAR_023062, DCAR_006294, DCAR_005484, DCAR_009078, DCAR_031380, DCAR_002229, DCAR_003637, DCAR_002675, DCAR_028151, DCAR_012591, DCAR_023297, DCAR_032526, DCAR_020244, DCAR_031018, DCAR_008174, DCAR_028889, DCAR_016036, DCAR_005602, DCAR_025121, DCAR_000922, DCAR_024214, DCAR_008140, DCAR_006011,
DCAR_029444, DCAR_002282, DCAR_025652, DCAR_018426, DCAR_025645, DCAR_023693, DCAR_019461, DCAR_012708, DCAR_032213, DCAR_010492, DCAR_018235, DCAR_009866, DCAR_031782, DCAR_019221, DCAR_015799, DCAR_018813, DCAR_024343, DCAR_029339, DCAR_029602, DCAR_032070, DCAR_020058, DCAR_017517, DCAR_030485, DCAR_021716, DCAR_006888,
DCAR_025465, DCAR_023879, DCAR_001255, DCAR_001349, DCAR_032336, DCAR_008635, DCAR_004940, DCAR_021821, DCAR_027044, DCAR_011022, DCAR_000759, DCAR_026063, DCAR_017938, DCAR_012295, DCAR_023922, DCAR_028847, DCAR_022902, DCAR_002708, DCAR_013787, DCAR_012442, DCAR_003191, DCAR_028555, DCAR_006226, DCAR_004121, DCAR_013437,
DCAR_020292, DCAR_028536, DCAR_030570, DCAR_002432, DCAR_031378, DCAR_015277, DCAR_028448, DCAR_010181, DCAR_018544, DCAR_023507, DCAR_021899, DCAR_025165, DCAR_031714, DCAR_032420, DCAR_017370, DCAR_030303, DCAR_023255, DCAR_000975, DCAR_010153, DCAR_025462, DCAR_001599, DCAR_017336, DCAR_007181, DCAR_022569, DCAR_020573,
DCAR_005821, DCAR_029544, DCAR_014524, DCAR_025977, DCAR_026082, DCAR_031928, DCAR_025039, DCAR_016585, DCAR_005673, DCAR_017027, DCAR_025818, DCAR_026627, DCAR_029243, DCAR_022137, DCAR_024931, DCAR_016032, DCAR_014731, DCAR_022115, DCAR_006959, DCAR_015504, DCAR_018056, DCAR_019628, DCAR_024968, DCAR_029272, DCAR_010675,
DCAR_025034, DCAR_004160, DCAR_004582, DCAR_027987, DCAR_017726, DCAR_031862, DCAR_022172, DCAR_003071, DCAR_028756, DCAR_031119, DCAR_008658, DCAR_004911, DCAR_031291, DCAR_022665, DCAR_026506, DCAR_014719, DCAR_025805, DCAR_007310, DCAR_014273, DCAR_018462, DCAR_024637, DCAR_029571, DCAR_014547, DCAR_001488, DCAR_014237,
DCAR_008327, DCAR_013619, DCAR_027774, DCAR_027784, DCAR_001136, DCAR_021977, DCAR_027071, DCAR_008253, DCAR_032082, DCAR_003862, DCAR_016250, DCAR_031497, DCAR_027042, DCAR_005397, DCAR_006695, DCAR_014820, DCAR_006358, DCAR_024636, DCAR_028655, DCAR_026853, DCAR_027459, DCAR_009253, DCAR_023999, DCAR_017473, DCAR_030040,
DCAR_018554, DCAR_007352, DCAR_007841, DCAR_021683, DCAR_004072, DCAR_027507, DCAR_023456, DCAR_030909, DCAR_024767, DCAR_022114, DCAR_020478, DCAR_023154, DCAR_028357, DCAR_008917, DCAR_021136, DCAR_009069, DCAR_031234, DCAR_031570, DCAR_023152, DCAR_016800, DCAR_003124, DCAR_027898, DCAR_018467, DCAR_024085, DCAR_003261,
DCAR_006638, DCAR_010665, DCAR_006899, DCAR_002531, DCAR_018116, DCAR_007856, DCAR_002359, DCAR_003338, DCAR_006498, DCAR_014810, DCAR_023383, DCAR_025749, DCAR_017906, DCAR_024528, DCAR_023814, DCAR_009013, DCAR_006438, DCAR_021890, DCAR_020851, DCAR_027066, DCAR_006074, DCAR_017585, DCAR_011630, DCAR_011918, DCAR_012877,
DCAR_001231, DCAR_006927, DCAR_006424, DCAR_025319, DCAR_004769, DCAR_018618, DCAR_021258, DCAR_003152, DCAR_024456, DCAR_015565, DCAR_014501, DCAR_005710, DCAR_014289, DCAR_019077, DCAR_014067, DCAR_001435, DCAR_031281, DCAR_030407, DCAR_012150, DCAR_023487, DCAR_024933, DCAR_007094, DCAR_023230, DCAR_005622, DCAR_023955,
DCAR_013981, DCAR_028916, DCAR_000576, DCAR_031818, DCAR_025535, DCAR_029058, DCAR_024461, DCAR_015123, DCAR_011069, DCAR_031377, DCAR_019468, DCAR_031175, DCAR_024761, DCAR_012315, DCAR_025450, DCAR_010580, DCAR_009785, DCAR_019583, DCAR_017502, DCAR_002626, DCAR_007954, DCAR_024080, DCAR_003274, DCAR_009840, DCAR_030084,
DCAR_023110, DCAR_009356, DCAR_001234, DCAR_026838, DCAR_026561, DCAR_015407, DCAR_022377, DCAR_008291, DCAR_015095, DCAR_021488, DCAR_009658, DCAR_002154, DCAR_026154, DCAR_013120, DCAR_015420, DCAR_018343, DCAR_024195, DCAR_019536, DCAR_008997, DCAR_028664, DCAR_002879, DCAR_006046, DCAR_032208, DCAR_021026, DCAR_030542,
DCAR_007963, DCAR_003426, DCAR_029121, DCAR_008562, DCAR_006946, DCAR_029015, DCAR_020714, DCAR_026467, DCAR_018012, DCAR_023352, DCAR_024906, DCAR_023619, DCAR_018883, DCAR_007754, DCAR_031980, DCAR_008458, DCAR_010310, DCAR_025002, DCAR_008120, DCAR_019464, DCAR_003712, DCAR_032191, DCAR_008707, DCAR_031743, DCAR_015144,
DCAR_028557, DCAR_008219, DCAR_003671, DCAR_005208, DCAR_014331, DCAR_008288, DCAR_010898, DCAR_027047, DCAR_017367, DCAR_030669, DCAR_026167, DCAR_030826, DCAR_005628, DCAR_005779, DCAR_019413, DCAR_015323, DCAR_018199, DCAR_007842, DCAR_005709, DCAR_005908, DCAR_007573, DCAR_013224, DCAR_002342, DCAR_027872, DCAR_011843,
DCAR_020072, DCAR_031974, DCAR_012930, DCAR_025435, DCAR_026362, DCAR_013364, DCAR_030074, DCAR_019478, DCAR_030684, DCAR_003428, DCAR_001158, DCAR_008222, DCAR_010663, DCAR_012639, DCAR_025506, DCAR_009261, DCAR_017666, DCAR_001606, DCAR_008350, DCAR_020124, DCAR_017892, DCAR_031182, DCAR_024572, DCAR_030026, DCAR_018611,
DCAR_008189, DCAR_018736, DCAR_013303, DCAR_024101, DCAR_003351, DCAR_029856, DCAR_030284, DCAR_025817, DCAR_012765, DCAR_027450, DCAR_008078, DCAR_029932, DCAR_003202, DCAR_004774, DCAR_021038, DCAR_017166, DCAR_009956, DCAR_016151, DCAR_026643, DCAR_007213, DCAR_012332, DCAR_028553, DCAR_023683, DCAR_024316, DCAR_000564,
DCAR_005406, DCAR_024915, DCAR_014694

Regulon: DCAR_030745 targets
